Organism: Mixta theicola. Proteins placed by automatic annotation (unreviewed entries).

Sub-pathway: pyridoxal 5'-phosphate from pyridoxal
Step 1 of 1: pyridoxal kinase (EC 2.7.1.35). Genes: pdxY (COO59_04355, A0A2K1QDP2)
  pyridoxal + ATP = pyridoxal 5'-phosphate + ADP + H(+) [RHEA:10224]

Sub-pathway: pyridoxal 5'-phosphate from pyridoxine 5'-phosphate
Step 1 of 1: pyridoxal 5'-phosphate synthase (EC 1.4.3.5). Genes: pdxH (COO59_04365, A0A2K1QDN6)
  pyridoxine 5'-phosphate + O2 = pyridoxal 5'-phosphate + H2O2 [RHEA:15149]
  pyridoxamine 5'-phosphate + O2 + H2O = pyridoxal 5'-phosphate + H2O2 + NH4(+) [RHEA:15817]

Pathway: pyridoxal 5'-phosphate salvage (cofactor metabolism) in Mixta theicola.
